4-aminobutanoate degradation in Aspergillus sclerotiicarbonarius CBS 121057

Class: Amino-acid degradation. Proteins placed by automatic annotation (unreviewed entries).

Member: succinate-semialdehyde dehydrogenase (NAD(+)) (EC 1.2.1.24); succinate-semialdehyde dehydrogenase [NAD(P)(+)] (EC 1.2.1.16); succinate-semialdehyde dehydrogenase (NADP(+)) (EC 1.2.1.79). Genes: BO78DRAFT_321190 (A0A319E414), BO78DRAFT_334402 (A0A319EK89)
  succinate semialdehyde + NAD(+) + H2O = succinate + NADH + 2 H(+) [RHEA:13217]
  succinate semialdehyde + NADP(+) + H2O = succinate + NADPH + 2 H(+) [RHEA:13213]
